# Motor proteins - Hemicordylus capensis (graceful crag lizard)
KEGG pathway hcg04814
Organism: Hemicordylus capensis (graceful crag lizard) (Eukaryotes > Animals > Reptiles > Squamata)
Genes are placed on KEGG's reference pathway by orthology. The organism may not use every step.
Class: Cellular Processes > Cell motility

## Genes
- DCTN1 (128326845): dynactin subunit 1 isoform X1 [K04648]
- 128334753: actin, cytoplasmic type 5-like [K05692]
- 128334754: actin, clone 302-like [K05692]
- 128334943: actin, cytoplasmic type 5-like [K05692]
- 128335037: actin, cytoplasmic type 5-like [K05692]
- 128335041: actin, clone 302-like [K05692]
- 128335052: actin, cytoplasmic type 5-like [K05692]
- 128335063: actin, cytoplasmic type 5-like [K05692]
- ACTB (128336777): actin, cytoplasmic 1 [K05692]
- ACTG1 (128342805): actin, cytoplasmic 2 [K05692]
- 128340249: myosin light chain 1 [K05738]
- MYL1 (128340364): myosin light chain 1 [K05738]
- TNNC1 (128345813): troponin C, slow skeletal and cardiac muscles [K05865]
- 128325022: tubulin alpha-8 chain [K07374]
- 128326288: tubulin alpha-4 chain-like isoform X1 [K07374]
- 128327580: tubulin alpha-8 chain isoform X1 [K07374]
- TUBAL3 (128328423): tubulin alpha chain-like 3 [K07374]
- 128344367: tubulin alpha-1D chain [K07374]
- 128344420: tubulin alpha-4A chain [K07374]
- TUBA1B (128344520): tubulin alpha-1B chain isoform X1 [K07374]
- TUBA1A (128344722): tubulin alpha-1A chain [K07374]
- 128345274: tubulin alpha-1C chain [K07374]
- 128349435: tubulin alpha-8 chain-like [K07374]
- 128350831: tubulin alpha-3 chain isoform X1 [K07374]
- 128322379: tubulin beta-1 chain [K07375]
- 128323137: tubulin beta-2 chain [K07375]
- TUBB1 (128323564): tubulin beta-1 chain isoform X1 [K07375]
- TUBB6 (128324036): tubulin beta-6 chain [K07375]
- TUBB3 (128334450): tubulin beta-3 chain [K07375]
- TUBB4B (128338886): tubulin beta-4B chain [K07375]
- TUBB (128341692): tubulin beta chain [K07375]
- TUBB4A (128345923): tubulin beta-4A chain [K07375]
- MYO3A (128330231): myosin-IIIa isoform X1 [K08834; EC 2.7.11.1]
- MYO3B (128339467): myosin-IIIb isoform X1 [K08834; EC 2.7.11.1]
- TPM3 (128337033): tropomyosin 3 [K09290]
- MYL2 (128338183): myosin regulatory light chain 2, ventricular/cardiac muscle isoform isoform X1 [K10351]
- MYH9 (128326516): myosin-9 [K10352]
- 128329978: myosin-10-like isoform X1 [K10352]
- MYH11 (128336512): myosin-11 isoform X1 [K10352]
- MYH10 (128342978): myosin-10 isoform X1 [K10352]
- ACTA1 (128345870): actin, alpha skeletal muscle [K10354]
- MYO1D (128330729): unconventional myosin-Id [K10356]
- MYO1G (128331831): unconventional myosin-Ig isoform X1 [K10356]
- MYO1E (128334796): unconventional myosin-Ie isoform X1 [K10356]
- MYO1B (128335446): unconventional myosin-Ib isoform X1 [K10356]
- MYO1C (128335955): unconventional myosin-Ic isoform X1 [K10356]
- 128337183: unconventional myosin-Ie-like isoform X1 [K10356]
- MYO1H (128338233): unconventional myosin-Ih isoform X1 [K10356]
- MYO1F (128341829): unconventional myosin-If [K10356]
- 128345526: unconventional myosin-Ia-like [K10356]
- MYO5A (128334721): unconventional myosin-Va isoform X1 [K10357]
- MYO5C (128334722): unconventional myosin-Vc isoform X1 [K10357]
- MYO5B (128347966): unconventional myosin-Vb isoform X1 [K10357]
- MYO6 (128340978): unconventional myosin-VI isoform X1 [K10358]
- MYO7A (128350982): unconventional myosin-VIIa isoform X1 [K10359]
- MYO9A (128334743): unconventional myosin-IXa isoform X1 [K10360]
- MYO9B (128343148): unconventional myosin-IXb isoform X1 [K10360]
- MYO15A (128336589): unconventional myosin-XV isoform X1 [K10361]
- MYO15B (128347194): myosin XVB isoform X1 [K10361]
- MYO18A (128335857): unconventional myosin-XVIIIa isoform X1 [K10362]
- MYO18B (128338137): unconventional myosin-XVIIIb isoform X1 [K10362]
- CAPZA1 (128322839): F-actin-capping protein subunit alpha-1 [K10364]
- CAPZA2 (128326158): F-actin-capping protein subunit alpha-2 [K10364]
- CAPZA3 (128328329): F-actin-capping protein subunit alpha-3 isoform X1 [K10364]
- 128335025: F-actin-capping protein subunit alpha-2-like [K10364]
- CAPZB (128338350): F-actin-capping protein subunit beta isoform X1 [K10365]
- TNNI1 (128323126): troponin I, slow skeletal muscle [K10371]
- 128329641: troponin T, slow skeletal muscle [K10372]
- TPM1 (128334802): tropomyosin alpha-1 chain isoform X1 [K10373]
- TPM2 (128342475): tropomyosin 2 [K10374]
- TPM4 (128346934): tropomyosin 4 [K10375]
- TUBG1 (128328945): tubulin gamma [K10389]
- TUBD1 (128336155): tubulin delta [K10390]
- TUBE1 (128350112): tubulin epsilon [K10391]
- KIF1C (128329040): kinesin family member 1 [K10392]
- KIF1B (128338393): kinesin family member 1 [K10392]
- KIF1A (128348873): kinesin family member 1 [K10392]
- KIF2C (128322646): kinesin family member 2/24 [K10393]
- KIF2B (128342129): kinesin family member 2/24 [K10393]
- KIF24 (128346447): kinesin family member 2/24 [K10393]
- KIF2A (128346943): kinesin family member 2/24 [K10393]
- KIF3A (128345019): kinesin-like protein KIF3A isoform X1 [K10394]
- 128331702: kinesin family member 4 [K10395]
- KIF5C (128328035): kinesin heavy chain [K10396; EC 5.6.1.3]
- KIF5B (128329937): kinesin-1 heavy chain [K10396; EC 5.6.1.3]
- KIF5A (128345132): kinesin heavy chain isoform X1 [K10396; EC 5.6.1.3]
- KIF9 (128329600): kinesin family member 6/9 [K10397]
- KIF6 (128349284): kinesin family member 6/9 [K10397]
- KIF11 (128352256): kinesin family member 11 [K10398]
- KIF15 (128329545): kinesin family member 15 [K10400]
- KIF18A (128339253): kinesin family member 18A [K10401]
- 128321979: kinesin-like protein KIF20A isoform X1 [K10402]
- KIF20A (128342372): kinesin-like protein KIF20A [K10402]
- KIF20B (128349169): kinesin-like protein KIF20B isoform X1 [K10402]
- KIF22 (128331598): kinesin family member 22 [K10403]
- KIF26A (128339248): kinesin family member 26 [K10404]
- KIF26B (128347450): kinesin family member 26 [K10404]
- KIFC1 (128345246): kinesin family member C1 (minus-end-directed kinesin ATPase) [K10405; EC 5.6.1.4]
- KIFC2 (128323995): kinesin family member C2/C3 [K10406]
- KIFC3 (128334175): kinesin family member C2/C3 [K10406]
- KLC3 (128333415): kinesin light chain 3 isoform X1 [K10407]
- KLC2 (128337521): kinesin light chain 2 [K10407]
- KLC1 (128339059): kinesin light chain 1 isoform X1 [K10407]
- KLC4 (128352565): kinesin light chain 4 isoform X1 [K10407]
- 128322773: dynein axonemal heavy chain 5-like isoform X1 [K10408]
- DNAH2 (128329219): dynein axonemal heavy chain 2 isoform X1 [K10408]
- 128332356: dynein axonemal heavy chain 11-like isoform X1 [K10408]
- DNAH3 (128336534): dynein axonemal heavy chain 3 isoform X1 [K10408]
- DNAH7 (128336711): dynein axonemal heavy chain 7 isoform X1 [K10408]
- DNAH10 (128338169): dynein axonemal heavy chain 10 [K10408]
- DNAH12 (128342942): dynein axonemal heavy chain 12 isoform X1 [K10408]
- DNAH6 (128343246): dynein axonemal heavy chain 6 isoform X1 [K10408]
- DNAH17 (128345043): dynein axonemal heavy chain 17 isoform X1 [K10408]
- DNAH9 (128345310): dynein axonemal heavy chain 9 isoform X1 [K10408]
- DNAH1 (128345804): dynein axonemal heavy chain 1 isoform X1 [K10408]
- DNAH8 (128349202): dynein axonemal heavy chain 8 isoform X1 [K10408]
- DNAH14 (128350121): dynein axonemal heavy chain 14 isoform X1 [K10408]
- DNAI1 (128345136): dynein axonemal intermediate chain 1 isoform X1 [K10409]
- DNALI1 (128332944): axonemal dynein light intermediate polypeptide 1 [K10410]
- DNAL1 (128339223): dynein axonemal light chain 1 isoform X1 [K10411]
- DNAL4 (128326436): dynein axonemal light chain 4 [K10412]
- DYNC1H1 (128323464): cytoplasmic dynein 1 heavy chain 1 [K10413]
- DYNC2H1 (128350213): cytoplasmic dynein 2 heavy chain 1 isoform X1 [K10414]
- DYNC1I1 (128331436): dynein cytoplasmic 1 intermediate chain [K10415]
- DYNC1I2 (128331963): dynein cytoplasmic 1 intermediate chain [K10415]
- DYNC1LI1 (128329430): cytoplasmic dynein 1 light intermediate chain 1 [K10416]
- DYNC1LI2 (128334338): cytoplasmic dynein 1 light intermediate chain 2 [K10416]
- DYNC2LI1 (128351837): cytoplasmic dynein 2 light intermediate chain 1 isoform X1 [K10417]
- DYNLL2 (128336259): dynein light chain 2, cytoplasmic [K10418]
- DYNLL1 (128338256): dynein light chain 1, cytoplasmic [K10418]
- DYNLRB1 (128323778): dynein light chain roadblock-type 1 [K10419]
- DYNLT1 (128344343): dynein light chain Tctex-type 1 [K10420]
- DYNLT3 (128350911): dynein light chain Tctex-type 3 isoform X1 [K10420]
- DCTN2 (128345583): dynactin 2 [K10424]
- 128345565: dynactin 3 [K10425]
- DCTN3 (128347644): dynactin 3 [K10425]
- DCTN4 (128344770): dynactin 4 [K10426]
- DCTN5 (128336654): dynactin 5 [K10427]
- 128347464: dynactin 6 [K10428]
- DCTN6 (128347956): dynactin 6 [K10428]
- DNAI2 (128347041): dynein axonemal intermediate chain 2 [K11143]
- CENPE (128327990): centromeric protein E [K11498]
- TNNC2 (128323987): troponin C, skeletal muscle [K12042]
- TNNI2 (128326090): troponin I, fast skeletal muscle [K12043]
- TNNI3 (128329908): troponin I, cardiac muscle [K12044]
- TNNT2 (128323308): troponin T, cardiac muscle [K12045]
- TNNT3 (128326663): troponin T, fast skeletal muscle [K12046]
- ACTA2 (128350204): actin, aortic smooth muscle [K12313]
- 128337481: actin, alpha cardiac muscle 1-like [K12314]
- ACTC1 (128340630): actin, alpha cardiac muscle 1 [K12314]
- 128350516: actin, alpha skeletal muscle B isoform X1 [K12314]
- ACTG2 (128333851): actin, gamma-enteric smooth muscle [K12315]
- MYO10 (128323584): myosin X [K12559]
- 128335616: myosin X [K12559]
- MYL3 (128331796): myosin light chain 3 [K12749]
- 128330415: myosin light chain 4 [K12750]
- 128342894: myosin light polypeptide 6-like [K12751]
- 128342897: myosin light polypeptide 6 isoform X1 [K12751]
- MYL5 (128342770): myosin regulatory light chain 5 [K12753]
- MYL7 (128333932): myosin regulatory light chain 7 [K12754]
- MYL9 (128324068): myosin regulatory light polypeptide 9 [K12755]
- MYL10 (128336211): myosin regulatory light chain 10 [K12756]
- MYL12B (128322309): myosin regulatory light chain 12B isoform X1 [K12757]
- MYL11 (128330627): myosin regulatory light chain 11 [K12758]
- HOOK3 (128342281): protein Hook homolog 3 isoform X1 [K16536]
- ACTR1B (128333726): beta-centractin isoform X1 [K16575]
- ACTR1A (128352106): alpha-centractin isoform X1 [K16575]
- ACTR10 (128340810): actin-related protein 10 [K16576]
- BICDL2 (128329824): BICD family-like cargo adapter [K16756]
- BICDL1 (128337950): BICD family-like cargo adapter [K16756]
- KIF23 (128335159): kinesin-like protein KIF23 isoform X1 [K17387]
- KIF13A (128322520): kinesin family member 13 [K17914]
- KIF13B (128324414): kinesin family member 13 [K17914]
- KIF14 (128324182): kinesin family member 14 [K17915]
- KIF16B (128339975): kinesin family member 16B [K17916]
- KIF25 (128345213): kinesin family member 25 [K18627]
- KIF7 (128334981): kinesin family member 7 [K18806]
- KIF3B (128324632): kinesin-like protein KIF3B isoform X1 [K20196]
- KIF3C (128325064): kinesin family member 3C [K20197]
- KIF17 (128347825): kinesin-like protein KIF17 [K20198]
- MYO7B (128349640): unconventional myosin-VIIb isoform X1 [K21868]
- KIF21B (128322820): kinesin-like protein KIF21B isoform X1 [K24185]
- KIF21A (128326645): kinesin-like protein KIF21A isoform X1 [K24185]
- KIF27 (128348257): kinesin family member 27 [K24186]
- DNAI3 (128322081): dynein axonemal intermediate chain 3 isoform X1 [K24722]
- DNAI4 (128323431): dynein axonemal intermediate chain 4 [K24723]
- KIFAP3 (128323338): kinesin-associated protein 3 [K25388]
- DYNLT2 (128345513): dynein light chain Tctex-type protein 2 isoform X1 [K25419]
- DYNLT4 (128325047): dynein light chain Tctex-type 4 [K25420]
- DYNLT5 (128323436): dynein light chain Tctex-type 5 isoform X1 [K25421]
- KIF18B (128329215): kinesin family member 18B [K26156]
- 128336599: kinesin family member 19 [K26157]
- KIF19 (128346249): kinesin family member 19 [K26157]
